A KEGG organism pathway
Organism: Methanobrevibacter olleyae (Prokaryotes > Archaea > Methanobacteriota > Methanobrevibacter)
Derived from the reference map by orthology, which does not show that the pathway is active here.

## Reaction sequence 1
1) D-Glucose 1-phosphate => dTDP-glucose. dTTP + D-Glucose 1-phosphate <=> Diphosphate + dTDP-glucose (R02328, EC 2.7.7.24). Catalysed by glucose-1-phosphate thymidylyltransferase: YLM1_1563; UDP-N-acetylglucosamine diphosphorylase / glucose-1-phosphate thymidylyltransferase / UDP-N-acetylgalactosamine diphosphorylase / glucosamine-1-phosphate N-acetyltransferase / galactosamine-1-phosphate N-acetyltransferase: YLM1_0128.
2) dTDP-glucose => dTDP-4-oxo-6-deoxy-D-glucose. dTDP-glucose <=> dTDP-4-oxo-6-deoxy-D-glucose + H2O (R06513, EC 4.2.1.46). Catalysed by dTDP-glucose 4,6-dehydratase: YLM1_0960, YLM1_1561.
3) dTDP-4-oxo-6-deoxy-D-glucose <=> dTDP-4-dehydro-beta-L-rhamnose (R06514, EC 5.1.3.13). Catalysed by dTDP-4-dehydrorhamnose 3,5-epimerase: YLM1_1562.
4) dTDP-4-dehydro-beta-L-rhamnose => dTDP-L-rhamnose. dTDP-L-rhamnose + NADP+ <=> dTDP-4-dehydro-beta-L-rhamnose + NADPH + H+ (R02777, EC 1.1.1.133). Catalysed by dTDP-4-dehydrorhamnose reductase: YLM1_1564.

This pathway is Polyketide sugar unit biosynthesis - Methanobrevibacter olleyae.
KEGG pathway mol00523
Class: Metabolism > Metabolism of terpenoids and polyketides

## Modules complete in this genome
dTDP-L-Rha biosynthesis, Glc-1P => dTDP-L-Rha (M00793)
